Carbohydrate-active enzymes of one genome, by CAZy family (locus or protein name [GenBank protein]).
Glycoside Hydrolases (GH) in 33 proteins; GlycosylTransferases (GT) in 42 proteins; Carbohydrate Esterases (CE) in 15 proteins; Auxiliary Activitys (AA) in 4 proteins; Carbohydrate-Binding Modules (CBM) in 19 proteins

GH1
  EXW40_18390 [QWG90993.1]
GH3
  EXW40_14790 [QWG90348.1]
GH4
  EXW40_25690 (CelF) [QWG92357.1]
GH8
  EXW40_29570 [QWG93156.1]
GH13
  EXW40_02155 [QWG88045.1]
  EXW40_17135 (AmyS) [QWG90765.1]
  EXW40_06025 [QWG88733.1]
  EXW40_03285 (TreC) [QWG88244.1]
  EXW40_19690 (MalL) [QWG91245.1]
GH18
  EXW40_17615 [QWG90852.1]
  EXW40_28580 [QWG93002.1]
  EXW40_18180 [QWG90953.1]
GH18+CBM2
  EXW40_02225 [QWG88059.1]
GH23
  EXW40_08615 [QWG89222.1]
  EXW40_16710 [QWG90686.1]
  EXW40_27735 [QWG92894.1]
  EXW40_28150 [QWG92931.1]
  EXW40_27945 [QWG92898.1]
GH25
  EXW40_11460 [QWG89756.1]
  EXW40_17995 [QWG90920.1]
GH73
  EXW40_09125 [QWG89318.1]
  EXW40_28955 [QWG93065.1]
GH113
  EXW40_15735 [QWG90517.1]
GH126
  EXW40_25760 [QWG92371.1]
GH170
  EXW40_04240 [QWG88401.1]
  EXW40_04385 [QWG88430.1]
  EXW40_04210 [QWG88395.1]
GHnc
  EXW40_26920 [QWG92590.1]
  EXW40_09845 [QWG89458.1]
GT1
  EXW40_10385 [QWG89558.1]
  EXW40_13305 [QWG90088.1]
  EXW40_13840 [QWG90179.1]
  EXW40_11915 [QWG89840.1]
GT2
  EXW40_04585 [QWG88466.1]
  EXW40_06290 [QWG88784.1]
  EXW40_06270 [QWG88780.1]
  EXW40_26815 [QWG92571.1]
  EXW40_29440 [QWG93138.1]
  EXW40_25835 [QWG92386.1]
  EXW40_26800 [QWG92568.1]
  EXW40_08170 [QWG89143.1]
  EXW40_04590 [QWG88467.1]
  EXW40_26790 [QWG92566.1]
GT2+GT2
  EXW40_02520 [QWG92647.1]
  EXW40_02505 [QWG88112.1]
GT4
  EXW40_26760 [QWG92560.1]
  EXW40_07905 (BshA) [QWG89094.1]
  EXW40_08175 [QWG89144.1]
  EXW40_23485 [QWG91968.1]
  EXW40_26940 [QWG92594.1]
GT5
  EXW40_24055 (GlgA) [QWG92078.1]
GT26
  EXW40_26755 [QWG92559.1]
GT28
  EXW40_19150 (MurG) [QWG91140.1]
  EXW40_02540 [QWG88118.1]
  EXW40_20995 [QWG91492.1]
  EXW40_18315 [QWG90980.1]
GT35
  EXW40_24050 (GlgP) [QWG92077.1]
GT51
  EXW40_07485 [QWG89014.1]
  EXW40_02855 [QWG88160.1]
  EXW40_05605 [QWG88657.1]
  EXW40_28640 [QWG93011.1]
  EXW40_11510 [QWG89766.1]
  EXW40_07970 [QWG89106.1]
  EXW40_26535 [QWG92516.1]
GT119
  EXW40_19155 (SpovE) [QWG91141.1]
  EXW40_19340 (FtsW) [QWG91178.1]
  EXW40_28480 [QWG92987.1]
  EXW40_20435 [QWG91385.1]
  EXW40_06265 [QWG88779.1]
GT121
  EXW40_08165 [QWG89142.1]
GTnc
  EXW40_29410 (PseG) [QWG93132.1]
CE4
  EXW40_15375 [QWG90453.1]
  EXW40_09805 [QWG89450.1]
  EXW40_15345 [QWG90448.1]
  EXW40_09855 [QWG89460.1]
  EXW40_09220 [QWG89337.1]
  EXW40_18620 [QWG91037.1]
  EXW40_25665 [QWG92352.1]
  EXW40_17685 (PdaB) [QWG90864.1]
  EXW40_14510 [QWG90296.1]
  EXW40_00875 (PdaB) [QWG87845.1]
  EXW40_28935 [QWG93062.1]
  EXW40_02415 (PdaA) [QWG88094.1]
CE9
  EXW40_19900 (NagA) [QWG92726.1]
CE14
  EXW40_07900 (Bshb1) [QWG89093.1]
AA10
  EXW40_13955 [QWG90200.1]
AA10+CBM5
  EXW40_13830 [QWG90178.1]
  EXW40_12505 [QWG89939.1]
  EXW40_29705 [QWG93175.1]
CBM5
  EXW40_29165 [QWG93097.1]
  EXW40_29160 [QWG93096.1]
  EXW40_29155 [QWG93095.1]
CBM34+GH13
  EXW40_19685 [QWG91244.1]
CBM41+CBM48+GH13
  EXW40_12860 (PulA) [QWG90008.1]
CBM48+GH13
  EXW40_24070 (GlgB) [QWG92081.1]
CBM50
  EXW40_07645 [QWG89044.1]
  EXW40_22025 (SpoviD) [QWG91692.1]
  EXW40_21815 (ExsA) [QWG91652.1]
  EXW40_07605 [QWG89037.1]
CBM50+CBM50
  EXW40_18400 [QWG90995.1]
CBM68+CBM48+GH13
  EXW40_23200 (PulA) (fragment) [QWG92741.1]
CBM114+CE26
  EXW40_26935 [QWG92593.1]

This is Bacillus mycoides BPN43/2.